# Vesicle trafficking > endocytic trafficking > ESCRT-mediated sorting > ESCRT-II complex

Organism: Zoysia japonica ssp. nagirizaki
Source: MapMan bin assignment (PLAZA 5.0)

Vesicle trafficking > endocytic trafficking > ESCRT-mediated sorting > ESCRT-II complex > component VPS22 (1):
- Zjn_sc00050.1.g01530.1.sm.mkhc

Vesicle trafficking > endocytic trafficking > ESCRT-mediated sorting > ESCRT-II complex > component VPS36 (1):
Zjn_sc00040.1.g03120.1.sm.mkhc

Identifier: 22.4.1.2
Parent bin: Vesicle trafficking > endocytic trafficking > ESCRT-mediated sorting
Child terms with annotated genes: Vesicle trafficking > endocytic trafficking > ESCRT-mediated sorting > ESCRT-II complex > component VPS22 (1); Vesicle trafficking > endocytic trafficking > ESCRT-mediated sorting > ESCRT-II complex > component VPS36 (1)
